Carbohydrate-active enzymes of one genome, by CAZy family (locus or protein name [GenBank protein]).
Glycoside Hydrolases (GH) in 36 proteins; GlycosylTransferases (GT) in 28 proteins; Carbohydrate Esterases (CE) in 3 proteins; Auxiliary Activitys (AA) in 1 proteins; Carbohydrate-Binding Modules (CBM) in 19 proteins

GH1
  PO30_07400 [AQL85910.1]
GH2
  PO30_00425 (LacZ) [AQL83461.1]
GH3
  PO30_11100 [AQL85477.1]
  PO30_15155 [AQL86305.1]
GH9
  PO30_11595 [AQL85568.1]
GH13
  PO30_16165 [AQL86497.1]
  PO30_09320 [AQL85138.1]
  PO30_10235 [AQL85310.1]
  PO30_14390 [AQL86156.1]
  PO30_16310 [AQL86523.1]
GH18
  PO30_13645 [AQL86017.1]
GH18+CBM5
  PO30_16015 [AQL86467.1]
GH19+CBM5
  PO30_10775 [AQL85412.1]
GH20
  PO30_04425 [AQL84212.1]
  PO30_11605 [AQL85570.1]
GH23
  PO30_11065 [AQL85470.1]
  PO30_10435 [AQL85348.1]
  PO30_12575 [AQL85744.1]
GH23+CBM50+CBM50+CBM50
  PO30_04350 [AQL84198.1]
GH32
  PO30_07060 [AQL84703.1]
GH73
  PO30_04540 [AQL84234.1]
GH77
  PO30_15315 [AQL86335.1]
GH94
  PO30_11610 [AQL85571.1]
GH102
  PO30_03995 [AQL84131.1]
GH103
  PO30_09375 [AQL85147.1]
GH133
  PO30_16150 [AQL86494.1]
GHnc
  PO30_07860 [AQL84855.1]
  PO30_15840 [AQL86435.1]
GT1
  PO30_03225 [AQL83985.1]
GT2
  PO30_10180 [AQL85299.1]
  PO30_01900 [AQL83731.1]
  PO30_01895 [AQL83730.1]
  PO30_01885 [AQL83728.1]
  PO30_01705 [AQL83695.1]
  PO30_05760 [AQL85898.1]
  PO30_01860 [AQL83723.1]
  PO30_01720 [AQL83698.1]
GT4
  PO30_10165 [AQL85296.1]
  PO30_01990 [AQL83749.1]
  PO30_01975 [AQL83746.1]
GT4+CE4
  PO30_01765 [AQL83706.1]
GT5
  PO30_08705 [AQL85018.1]
GT9
  PO30_01700 [AQL83694.1]
  PO30_01710 [AQL83696.1]
  PO30_01755 [AQL85875.1]
GT19
  PO30_04305 [AQL84191.1]
GT26
  PO30_10140 [AQL85291.1]
GT28
  PO30_03625 [AQL84062.1]
GT30
  PO30_01740 [AQL83702.1]
GT32
  PO30_01745 [AQL83703.1]
GT35
  PO30_15320 [AQL86336.1]
GT51
  PO30_11675 [AQL85584.1]
  PO30_02480 [AQL83842.1]
GT119
  PO30_03620 [AQL84061.1]
  PO30_10055 [AQL85274.1]
GT121
  PO30_01760 [AQL83705.1]
CE9
  PO30_09855 [AQL85236.1]
CE11
  PO30_03650 [AQL84067.1]
AA10+CBM5
  PO30_15045 [AQL86284.1]
CBM4+GH9
  PO30_09680 [AQL85205.1]
CBM5
  PO30_00085 [AQL83399.1]
CBM5+CBM73+GH18
  PO30_09360 [AQL85144.1]
CBM5+GH18
  PO30_13885 [AQL86062.1]
CBM34+GH13
  PO30_16955 [AQL86649.1]
CBM41+CBM48+GH13+GH13
  PO30_06760 [AQL84647.1]
CBM48+GH13
  PO30_15310 [AQL86334.1]
  PO30_16135 [AQL86491.1]
CBM50
  PO30_00720 [AQL83513.1]
  PO30_11995 [AQL85937.1]
CBM50+CBM50+CBM50
  PO30_13085 [AQL85837.1]
CBM69
  PO30_16925 [AQL86643.1]
CBM73+GH18
  PO30_01615 [AQL83679.1]

This is Vibrio anguillarum 87-9-116.